Organism: Alteromonas aestuariivivens. Proteins placed by automatic annotation (unreviewed entries).

Member: glycerol-3-phosphate dehydrogenase [NAD(P)(+)] (EC 1.1.1.94); glycerol-3-phosphate dehydrogenase (NAD(+)) (EC 1.1.1.8). Genes: gpsA (DXV75_06750, A0A3D8MA42)
  sn-glycerol 3-phosphate + NAD(+) = dihydroxyacetone phosphate + NADH + H(+) [RHEA:11092]
  sn-glycerol 3-phosphate + NADP(+) = dihydroxyacetone phosphate + NADPH + H(+) [RHEA:11096]

Pathway: glycerophospholipid metabolism (membrane lipid metabolism) in Alteromonas aestuariivivens.
